Gluconeogenesis in Trichococcus palustris

Class: Carbohydrate biosynthesis. Proteins placed by automatic annotation (unreviewed entries).

Member: fructose-bisphosphatase (EC 3.1.3.11). Genes: fbp (Tpal_224, A0A143Y4P0)
  beta-D-fructose 1,6-bisphosphate + H2O = beta-D-fructose 6-phosphate + phosphate [RHEA:11064]
Member: glucose-6-phosphate isomerase (EC 5.3.1.9). Genes: pgi (Tpal_2783, A0A143YZE6), pgi (Tpal_2799, A0A143Z1K7)
  alpha-D-glucose 6-phosphate = beta-D-fructose 6-phosphate [RHEA:11816]
Member: triose-phosphate isomerase (EC 5.3.1.1). Genes: tpiA (Tpal_215, A0A143Y7D5)
  D-glyceraldehyde 3-phosphate = dihydroxyacetone phosphate [RHEA:18585]
Member: phosphoenolpyruvate carboxykinase (ATP) (EC 4.1.1.49). Genes: Tpal_561 (A0A143YAC8), Tpal_1508 (A0A143YK53)
  oxaloacetate + ATP = phosphoenolpyruvate + ADP + CO2 [RHEA:18617]
Member: L-serine ammonia-lyase (EC 4.3.1.17). Genes: Tpal_83 (A0A143Y5N1)
  L-serine = pyruvate + NH4(+) [RHEA:19169]
